Lipoic acid metabolism - Pelodictyon phaeoclathratiforme
KEGG pathway pph00785
Organism: Pelodictyon phaeoclathratiforme (Prokaryotes > Bacteria > Chlorobiota > Pelodictyon)
Projected from a reference pathway through KEGG orthologs, so not all of it need apply to this organism.
Class: Metabolism > Metabolism of cofactors and vitamins

Glycine cleavage system (module M00621, complete in this genome)
Step 1: Glycine + Lipoylprotein <=> [Protein]-S8-aminomethyldihydrolipoyllysine + CO2 (R03425, EC 1.4.4.2). Catalysed by glycine cleavage system P protein (glycine dehydrogenase) subunit 1: Ppha_0698; glycine cleavage system P protein (glycine dehydrogenase) subunit 2: Ppha_0179.
Step 2: [Protein]-S8-aminomethyldihydrolipoyllysine + Tetrahydrofolate <=> Dihydrolipoylprotein + 5,10-Methylenetetrahydrofolate + Ammonia (R04125, EC 2.1.2.10). Catalysed by glycine cleavage system T protein (aminomethyltransferase): Ppha_2360.
Step 3: Dihydrolipoylprotein <=> Lipoylprotein. Dihydrolipoylprotein + NAD+ <=> Lipoylprotein + NADH + H+ (R03815, EC 1.8.1.4). Catalysed by dihydrolipoyl dehydrogenase: Ppha_1797, Ppha_2012.
Step 4: From the substrate of step 2: Glycine + Tetrahydrofolate => Ammonia + 5,10-Methylenetetrahydrofolate. Glycine + Tetrahydrofolate + NAD+ <=> 5,10-Methylenetetrahydrofolate + Ammonia + CO2 + NADH + H+ (R01221, EC 1.4.1.27). Catalysed by glycine cleavage system P protein (glycine dehydrogenase) subunit 1: Ppha_0698; glycine cleavage system P protein (glycine dehydrogenase) subunit 2: Ppha_0179; dihydrolipoyl dehydrogenase: Ppha_1797, Ppha_2012; glycine cleavage system T protein (aminomethyltransferase): Ppha_2360; glycine cleavage system H protein: Ppha_0697.

Lipoic acid biosynthesis, plants and bacteria, octanoyl-ACP => dihydrolipoyl-E2/H (module M00881, partly present)
Step 1: Octanoyl-[acp] => [Lipoyl-carrier protein E2]-N6-octanoyl-L-lysine. Reaction R12427. No gene is listed for this step.
Step 2: [Lipoyl-carrier protein E2]-N6-octanoyl-L-lysine => Enzyme N6-(dihydrolipoyl)lysine. [Lipoyl-carrier protein E2]-N6-octanoyl-L-lysine + [Fe-S] cluster scaffold protein carrying a [4Fe-4S]2+ cluster + 2 S-Adenosyl-L-methionine + 2 Reduced [2Fe-2S] ferredoxin + 8 H+ <=> Enzyme N6-(dihydrolipoyl)lysine + [Fe-S] cluster scaffold protein + 2 Hydrogen sulfide + 4 Fe2+ + 2 L-Methionine + 2 5'-Deoxyadenosine + 2 Oxidized [2Fe-2S] ferredoxin (R12423, EC 2.8.1.8). Catalysed by lipoyl synthase: Ppha_1316.
Step 3: From the substrate of step 1: Octanoyl-[acp] => [Glycine cleavage system H]-N6-octanoyl-L-lysine. Octanoyl-[acp] + Glycine cleavage system H <=> [Glycine cleavage system H]-N6-octanoyl-L-lysine + Acyl-carrier protein (R12428, EC 2.3.1.181). Catalysed by lipoyl(octanoyl) transferase: Ppha_1629.
Step 4: [Glycine cleavage system H]-N6-octanoyl-L-lysine => Dihydrolipoylprotein. [Glycine cleavage system H]-N6-octanoyl-L-lysine + [Fe-S] cluster scaffold protein carrying a [4Fe-4S]2+ cluster + 2 S-Adenosyl-L-methionine + 2 Reduced [2Fe-2S] ferredoxin + 8 H+ <=> Dihydrolipoylprotein + [Fe-S] cluster scaffold protein + 2 Hydrogen sulfide + 4 Fe2+ + 2 L-Methionine + 2 5'-Deoxyadenosine + 2 Oxidized [2Fe-2S] ferredoxin (R12424, EC 2.8.1.8). Catalysed by lipoyl synthase: Ppha_1316.

Further reactions
- Enzyme N6-(dihydrolipoyl)lysine <=> Enzyme N6-(lipoyl)lysine. Enzyme N6-(dihydrolipoyl)lysine + NAD+ <=> Enzyme N6-(lipoyl)lysine + NADH + H+ (R07618, EC 1.8.1.4). Catalysed by dihydrolipoyl dehydrogenase: Ppha_1797, Ppha_2012.
- 2-Oxoglutarate + Thiamin diphosphate => 3-Carboxy-1-hydroxypropyl-ThPP. 2-Oxoglutarate + Thiamin diphosphate <=> 3-Carboxy-1-hydroxypropyl-ThPP + CO2 (R00621, EC 1.2.4.2). Catalysed by 2-oxoglutarate dehydrogenase E1 component: Ppha_2010.
- 3-Carboxy-1-hydroxypropyl-ThPP + Enzyme N6-(lipoyl)lysine <=> [Dihydrolipoyllysine-residue succinyltransferase] S-succinyldihydrolipoyllysine + Thiamin diphosphate (R03316, EC 1.2.4.2). Catalysed by 2-oxoglutarate dehydrogenase E1 component: Ppha_2010.
- [Dihydrolipoyllysine-residue succinyltransferase] S-glutaryldihydrolipoyllysine => Enzyme N6-(dihydrolipoyl)lysine + Glutaryl-CoA. Glutaryl-CoA + Enzyme N6-(dihydrolipoyl)lysine <=> CoA + [Dihydrolipoyllysine-residue succinyltransferase] S-glutaryldihydrolipoyllysine (R02571, EC 2.3.1.61). Catalysed by 2-oxoglutarate dehydrogenase E2 component (dihydrolipoamide succinyltransferase): Ppha_2011.
- [Dihydrolipoyllysine-residue succinyltransferase] S-succinyldihydrolipoyllysine => Succinyl-CoA + Enzyme N6-(dihydrolipoyl)lysine. Succinyl-CoA + Enzyme N6-(dihydrolipoyl)lysine <=> CoA + [Dihydrolipoyllysine-residue succinyltransferase] S-succinyldihydrolipoyllysine (R02570, EC 2.3.1.61). Catalysed by 2-oxoglutarate dehydrogenase E2 component (dihydrolipoamide succinyltransferase): Ppha_2011.

Compounds on the reference map, across all species
CO2; Ammonia; Pyruvate; Acetyl-CoA; 2-Oxoglutarate; Glycine; Thiamin diphosphate; Succinyl-CoA; Tetrahydrofolate; 3-Methyl-2-oxobutanoic acid; 5,10-Methylenetetrahydrofolate; 4-Methyl-2-oxopentanoate; 2-Oxoadipate; Glutaryl-CoA; 2-Methylpropanoyl-CoA; (S)-3-Methyl-2-oxopentanoic acid; [Protein]-S8-aminomethyldihydrolipoyllysine; Octanoyl-CoA; Lipoylprotein; Dihydrolipoate; 3-Methylbutanoyl-CoA; Dihydrolipoylprotein; 2-(alpha-Hydroxyethyl)thiamine diphosphate; 3-Carboxy-1-hydroxypropyl-ThPP; Octanoyl-[acp]; [Dihydrolipoyllysine-residue succinyltransferase] S-glutaryldihydrolipoyllysine; Octanoic acid; Enzyme N6-(lipoyl)lysine; Enzyme N6-(dihydrolipoyl)lysine; 3-Methyl-1-hydroxybutyl-ThPP; [Dihydrolipoyllysine-residue (2-methylpropanoyl)transferase] S-(3-methylbutanoyl)dihydrolipoyllysine; 2-Methyl-1-hydroxypropyl-ThPP; [Dihydrolipoyllysine-residue (2-methylpropanoyl)transferase] S-(2-methylpropanoyl)dihydrolipoyllysine; 2-Methyl-1-hydroxybutyl-ThPP; [Dihydrolipoyllysine-residue (2-methylpropanoyl)transferase] S-(2-methylbutanoyl)dihydrolipoyllysine; (S)-2-Methylbutanoyl-CoA; Lipoyl-AMP; (R)-Lipoate; [Dihydrolipoyllysine-residue succinyltransferase] S-succinyldihydrolipoyllysine; [Dihydrolipoyllysine-residue acetyltransferase] S-acetyldihydrolipoyllysine; [Glycine cleavage system H]-N6-octanoyl-L-lysine; [Lipoyl-carrier protein E2]-N6-octanoyl-L-lysine; Dihydrolipoyl-AMP; 4-Carboxy-1-hydroxybutyryl-ThPP

Modules complete in this genome
- Glycine cleavage system (M00621)
- Pyruvate oxidation, pyruvate => acetyl-CoA (M00307)

Related pathways
- Citrate cycle (TCA cycle); Fatty acid biosynthesis; Glycine, serine and threonine metabolism; Valine, leucine and isoleucine degradation; Lysine degradation; Pyruvate metabolism
